# RNA polymerase - Methanosarcina sp. WH1
KEGG pathway mef03020
Organism: Methanosarcina sp. WH1 (Prokaryotes > Archaea > Methanobacteriota > Methanosarcina)
Genes are placed on KEGG's reference pathway by orthology. The organism may not use every step.
Class: Genetic Information Processing > Transcription

Genes
- MSWH1_2182: DNA-directed RNA polymerase subunit B' [K03044; EC 2.7.7.6]
- MSWH1_2183: DNA-directed RNA polymerase subunit B'' [K03045; EC 2.7.7.6]
- MSWH1_2181: DNA-directed RNA polymerase subunit A' [K03041; EC 2.7.7.6]
- MSWH1_2180: DNA-directed RNA polymerase subunit A'' [K03042; EC 2.7.7.6]
- MSWH1_0677: DNA-directed RNA polymerase subunit D [K03047; EC 2.7.7.6]
- MSWH1_0473: DNA-directed RNA polymerase subunit L [K03056; EC 2.7.7.6]
- MSWH1_2403: DNA-directed RNA polymerase subunit E' [K03049; EC 2.7.7.6]
- MSWH1_1373: DNA-directed RNA polymerase subunit F [K03051; EC 2.7.7.6]
- MSWH1_2184: DNA-directed RNA polymerase subunit H [K03053; EC 2.7.7.6]
- MSWH1_2731: DNA-directed RNA polymerase subunit K [K03055; EC 2.7.7.6]
- MSWH1_2730: DNA-directed RNA polymerase subunit N [K03058; EC 2.7.7.6]
- MSWH1_1994: DNA-directed RNA polymerase subunit P [K03059; EC 2.7.7.6]
